Complex: Predicted complex ABCC12-NPAS3
Organism: Homo sapiens
Complex Portal accession: CPX-19033

Components:
- NPAS3 (Neuronal PAS domain-containing protein 3, UniProt Q8IXF0)
- ABCC12 (ATP-binding cassette sub-family C member 12, UniProt Q96J65)

hu.MAP: huMAP3_06049.1
Evidence: machine learning method evidence used in automatic assertion (ECO:0008004)